Organism: Malus domestica
Source: MapMan bin assignment (PLAZA 5.0)

Genes assigned to this bin (5):
MD03G1002100, MD11G1002100, MD12G1002700, MD12G1176800, MD14G1002000

MapMan bin: RNA biosynthesis > RNA polymerase III-dependent transcription > TATA-box-binding protein (TBP)
Identifier: 15.4.1
Parent bin: RNA biosynthesis > RNA polymerase III-dependent transcription
